Protein glycosylation in Saccharopolyspora rhizosphaerae

Class: Protein modification. Proteins placed by automatic annotation (unreviewed entries).

Other members. Genes: EIL87_15560 (A0A3R8P3J8)
